# GnRH signaling pathway - Numenius arquata (Eurasian curlew)
KEGG pathway narq04912
Organism: Numenius arquata (Eurasian curlew) (Eukaryotes > Animals > Birds > other Neoaves)
Derived from the reference map by orthology, which does not show that the pathway is active here.
Only part of this genome's gene assignments is listed here.
Class: Organismal Systems > Endocrine system

[Interactions and regulation (reference wiring, genes placed by orthology)]
* 141470346 [GNRHR] activates GNAS and GNA11.
* GNAS activates ADCY1 group (ADCY1, ADCY2, ADCY3, ADCY5, ADCY6, ADCY7, ADCY8, ADCY9).
* ADCY1 group is linked to PRKACB via 3',5'-Cyclic AMP.
* PRKACB activates ATF4 by phosphorylation.
* GNA11 activates PLCB2/PLCB1/PLCB4.
* PLCB2/PLCB1/PLCB4 is linked to ITPR1/ITPR2 via D-myo-Inositol 1,4,5-trisphosphate.
* PLCB2/PLCB1/PLCB4 is linked to PRKCA/PRKCB/PRKCD via Diacylglycerol.
* ITPR1/ITPR2 is linked to 141479094 [CALM] via Calcium cation.
* 141479094 [CALM] activates CAMK2D group (CAMK2D, CAMK2G, CAMK2A, CAMK2B).
* PRKCA/PRKCB/PRKCD acts indirectly on MAP3K2/MAP3K4/141470884 [MAP3K3], MAPK7, PLA2G4A group (PLA2G4A, 141465229 [PLA2G4], 141465230 [PLA2G4], 141465529 [PLA2G4]), PLD1, SRC and PTK2B.
* PRKCA/PRKCB/PRKCD activates RAF1 by phosphorylation.
* MAP3K2/MAP3K4/141470884 [MAP3K3] activates MAP2K3/MAP2K6 by phosphorylation.
* MAP2K3/MAP2K6 activates MAPK11/MAPK12/141475179 [P38] by phosphorylation.
* SRC acts indirectly on CDC42.
* SRC activates EGFR by phosphorylation.
* SRC indirectly activates HRAS/KRAS/NRAS.
* EGFR activates GRB2.
* GRB2 activates SOS2/SOS1.
* SOS2/SOS1 activates HRAS/KRAS/NRAS.
* HRAS/KRAS/NRAS activates RAF1.
* RAF1 activates MAP2K1/MAP2K2 by phosphorylation.
* MAP2K1/MAP2K2 activates MAPK1 by phosphorylation.
* MMP2 activates HBEGF.
* HBEGF activates EGFR.
* MAP2K4 activates MAPK8/MAPK10/MAPK9 by phosphorylation.
* MAPK8/MAPK10/MAPK9 activates JUN by phosphorylation.

[Genes]
* PLD1 (141468849): phospholipase D1/2 [K01115; EC 3.1.4.4]
* MMP2 (141471336): matrix metalloproteinase-2 (gelatinase A) [K01398; EC 3.4.24.24]
* 141479094: calmodulin, striated muscle [K02183]
* PRKCA (141473021): classical protein kinase C alpha type [K02677; EC 2.7.11.13]
* HRAS (141466173): GTPase HRas [K02833]
* SOS2 (141465218): son of sevenless [K03099]
* SOS1 (141466360): son of sevenless [K03099]
* 141470346: gonadotropin-releasing hormone II receptor-like [K04280]
* PRKACB (141467714): protein kinase A [K04345; EC 2.7.11.11]
* EGFR (141463851): epidermal growth factor receptor [K04361; EC 2.7.10.1]
* GRB2 (141473081): growth factor receptor-bound protein 2 [K04364]
* RAF1 (141467178): RAF proto-oncogene serine/threonine-protein kinase [K04366; EC 2.7.11.1]
* MAP2K1 (141470484): mitogen-activated protein kinase kinase 1 [K04368; EC 2.7.12.2]
* MAP2K2 (141475361): mitogen-activated protein kinase kinase 2 [K04369; EC 2.7.12.2]
* MAPK1 (141472693): mitogen-activated protein kinase 1/3 [K04371; EC 2.7.11.24]
* ATF4 (141479156): cyclic AMP-dependent transcription factor ATF-4 [K04374]
* CDC42 (141474031): cell division control protein 42 [K04393]
* MAP3K2 (141463342): mitogen-activated protein kinase kinase kinase 2 [K04420; EC 2.7.11.25]
* 141470884: mitogen-activated protein kinase kinase kinase 3 [K04421; EC 2.7.11.25]
* MAP3K4 (141476151): mitogen-activated protein kinase kinase kinase 4 [K04428; EC 2.7.11.25]
* MAP2K4 (141472780): mitogen-activated protein kinase kinase 4 [K04430; EC 2.7.12.2]
* MAP2K3 (141471690): mitogen-activated protein kinase kinase 3 [K04432; EC 2.7.12.2]
* MAP2K6 (141472755): mitogen-activated protein kinase kinase 6 [K04433; EC 2.7.12.2]
* MAPK8 (141469399): mitogen-activated protein kinase 8/9/10 (c-Jun N-terminal kinase) [K04440; EC 2.7.11.24]
* MAPK10 (141469635): mitogen-activated protein kinase 8/9/10 (c-Jun N-terminal kinase) [K04440; EC 2.7.11.24]
* MAPK9 (141470093): mitogen-activated protein kinase 8/9/10 (c-Jun N-terminal kinase) [K04440; EC 2.7.11.24]
* 141475179: p38 MAP kinase [K04441; EC 2.7.11.24]
* MAPK11 (141475903): p38 MAP kinase [K04441; EC 2.7.11.24]
* MAPK12 (141475914): p38 MAP kinase [K04441; EC 2.7.11.24]
* JUN (141467076): transcription factor AP-1 [K04448]
* MAPK7 (141478304): mitogen-activated protein kinase 7 [K04464; EC 2.7.11.24]
* CAMK2D (141469056): calcium/calmodulin-dependent protein kinase (CaM kinase) II [K04515; EC 2.7.11.17]
* CAMK2G (141469594): calcium/calmodulin-dependent protein kinase (CaM kinase) II [K04515; EC 2.7.11.17]
* CAMK2A (141469721): calcium/calmodulin-dependent protein kinase (CaM kinase) II [K04515; EC 2.7.11.17]
* CAMK2B (141475810): calcium/calmodulin-dependent protein kinase (CaM kinase) II [K04515; EC 2.7.11.17]
* GNAS (141471127): guanine nucleotide-binding protein G(s) subunit alpha [K04632]
* GNA11 (141475428): guanine nucleotide-binding protein subunit alpha-11 [K04635]
* CACNA1C (141474248): voltage-dependent calcium channel L type alpha-1C [K04850]
* CACNA1D (141467095): voltage-dependent calcium channel L type alpha-1D [K04851]
* CACNA1S (141475242): voltage-dependent calcium channel L type alpha-1S [K04857]
* ITPR1 (141467082): inositol 1,4,5-triphosphate receptor type 1 [K04958]
* ITPR2 (141476862): inositol 1,4,5-triphosphate receptor type 2 [K04959]
* SRC (141471062): tyrosine-protein kinase Src [K05704; EC 2.7.10.2]
* PLCB2 (141465202): phosphatidylinositol phospholipase C, beta [K05858; EC 3.1.4.11]
* PLCB1 (141466534): phosphatidylinositol phospholipase C, beta [K05858; EC 3.1.4.11]
* PLCB4 (141466911): phosphatidylinositol phospholipase C, beta [K05858; EC 3.1.4.11]
* PTK2B (141468194): focal adhesion kinase 2 [K05871; EC 2.7.10.2]
* PRKCD (141468028): novel protein kinase C delta type [K06068; EC 2.7.11.13]
* KRAS (141462503): GTPase KRas [K07827]
* NRAS (141475241): GTPase NRas [K07828]
* ADCY1 (141463085): adenylate cyclase 1 [K08041; EC 4.6.1.1]
* ADCY2 (141463676): adenylate cyclase 2 [K08042; EC 4.6.1.1]
* ADCY3 (141468190): adenylate cyclase 3 [K08043; EC 4.6.1.1]
* ADCY5 (141463512): adenylate cyclase 5 [K08045; EC 4.6.1.1]
* ADCY6 (141476302): adenylate cyclase 6 [K08046; EC 4.6.1.1]
* ADCY7 (141471362): adenylate cyclase 7 [K08047; EC 4.6.1.1]
* ADCY8 (141463555): adenylate cyclase 8 [K08048; EC 4.6.1.1]
* ADCY9 (141471645): adenylate cyclase 9 [K08049; EC 4.6.1.1]
* CGA (141466931): glycoprotein hormones alpha chain [K08522]
* HBEGF (141470476): heparin-binding EGF-like growth factor [K08523]
* 141465229: cytosolic phospholipase A2 epsilon-like [K16342; EC 3.1.1.4]
* 141465230: cytosolic phospholipase A2 epsilon-like [K16342; EC 3.1.1.4]
* 141465529: cytosolic phospholipase A2 epsilon-like [K16342; EC 3.1.1.4]
* PLA2G4A (141467621): cytosolic phospholipase A2 isoform X1 [K16342; EC 3.1.1.4]
* PRKCB (141471952): classical protein kinase C beta type [K19662; EC 2.7.11.13]
